A KEGG organism pathway
Organism: Pelobacter propionicus (Prokaryotes > Bacteria > Thermodesulfobacteriota > Pelobacter)
Genes are placed on KEGG's reference pathway by orthology. The organism may not use every step.

Reaction sequence 1 (genes listed for only part of it):
1) Pyruvate => (R)-2-Methylmalate. Reaction R07399. No gene is listed for this step.
2) (R)-2-Methylmalate <=> 2-Methylmaleate. (R)-2-Methylmalate <=> 2-Methylmaleate + H2O (R03896, EC 4.2.1.35). Catalysed by 3-isopropylmalate/(R)-2-methylmalate dehydratase large subunit: Ppro_1926, Ppro_0624; 3-isopropylmalate/(R)-2-methylmalate dehydratase small subunit: Ppro_1927, Ppro_0623.
3) 2-Methylmaleate <=> D-erythro-3-Methylmalate. 2-Methylmaleate + H2O <=> D-erythro-3-Methylmalate (R03898, EC 4.2.1.35). Catalysed by 3-isopropylmalate/(R)-2-methylmalate dehydratase large subunit: Ppro_1926, Ppro_0624; 3-isopropylmalate/(R)-2-methylmalate dehydratase small subunit: Ppro_1927, Ppro_0623.
4) D-erythro-3-Methylmalate <=> 2-Oxobutanoate. 2-Oxobutanoate + CO2 + NADH + H+ <=> D-erythro-3-Methylmalate + NAD+ (R00994, EC 1.1.1.85). Catalysed by 3-isopropylmalate dehydrogenase: Ppro_0045.

Further reactions:
  Pyruvate => (S)-2-Acetolactate. (S)-2-Acetolactate + CO2 <=> 2 Pyruvate (R00226, EC 2.2.1.6). Catalysed by acetolactate synthase I/II/III large subunit: Ppro_2558, Ppro_2560, Ppro_2814; acetolactate synthase I/III small subunit: Ppro_2556, Ppro_2557.
  Itaconate <=> Itaconyl-CoA. ATP + Itaconate + CoA <=> ADP + Orthophosphate + Itaconyl-CoA (R02404, EC 6.2.1.5). Catalysed by succinyl-CoA synthetase alpha subunit: Ppro_1715; succinyl-CoA synthetase beta subunit: Ppro_1716.

This pathway is C5-Branched dibasic acid metabolism - Pelobacter propionicus.
KEGG pathway ppd00660
Class: Metabolism > Carbohydrate metabolism
